TXN2: predicted functional interactions
Reactome functional interaction network. Organism: Homo sapiens.

- TXN2 has a predicted functional interaction (classifier score) with TXN (0.91).